# Valine, leucine and isoleucine degradation - Arachis ipaensis
KEGG pathway aip00280
Organism: Arachis ipaensis (Eukaryotes > Plants > Eudicots > Pea family)
Derived from the reference map by orthology, which does not show that the pathway is active here.
Class: Metabolism > Amino acid metabolism

Leucine degradation, leucine => acetoacetate + acetyl-CoA (module M00036, complete in this genome)
1. L-Leucine <=> 4-Methyl-2-oxopentanoate. L-Leucine + 2-Oxoglutarate <=> 4-Methyl-2-oxopentanoate + L-Glutamate (R01090, EC 2.6.1.42). Catalysed by branched-chain amino acid aminotransferase: 107642674, 107606337, 107607080, 107626259, 107627996.
2. 4-Methyl-2-oxopentanoate + Enzyme N6-(lipoyl)lysine => [Dihydrolipoyllysine-residue (2-methylpropanoyl)transferase] S-(3-methylbutanoyl)dihydrolipoyllysine. 4-Methyl-2-oxopentanoate + Thiamin diphosphate <=> 3-Methyl-1-hydroxybutyl-ThPP + CO2 (R07601, EC 1.2.4.4). Catalysed by 2-oxoisovalerate dehydrogenase E1 component subunit alpha: 107623646; 2-oxoisovalerate dehydrogenase E1 component subunit beta: 107625595, 107644312. Then: 3-Methyl-1-hydroxybutyl-ThPP + Enzyme N6-(lipoyl)lysine <=> [Dihydrolipoyllysine-residue (2-methylpropanoyl)transferase] S-(3-methylbutanoyl)dihydrolipoyllysine + Thiamin diphosphate (R07602, EC 1.2.4.4). Catalysed by 2-oxoisovalerate dehydrogenase E1 component subunit alpha: 107623646; 2-oxoisovalerate dehydrogenase E1 component subunit beta: 107625595, 107644312.
3. [Dihydrolipoyllysine-residue (2-methylpropanoyl)transferase] S-(3-methylbutanoyl)dihydrolipoyllysine => 3-Methylbutanoyl-CoA + Enzyme N6-(dihydrolipoyl)lysine. 3-Methylbutanoyl-CoA + Enzyme N6-(dihydrolipoyl)lysine <=> CoA + [Dihydrolipoyllysine-residue (2-methylpropanoyl)transferase] S-(3-methylbutanoyl)dihydrolipoyllysine (R04097, EC 2.3.1.168). Catalysed by 2-oxoisovalerate dehydrogenase E2 component (dihydrolipoyl transacylase): BCE2 (107638739).
4. Enzyme N6-(dihydrolipoyl)lysine => Enzyme N6-(lipoyl)lysine. Enzyme N6-(dihydrolipoyl)lysine + NAD+ <=> Enzyme N6-(lipoyl)lysine + NADH + H+ (R07618, EC 1.8.1.4). Catalysed by dihydrolipoyl dehydrogenase: LPD1 (107639123), MTLPD2 (107639585).
5. From the product of step 3: 3-Methylbutanoyl-CoA => 3-Methylcrotonyl-CoA. 3-Methylbutanoyl-CoA + FAD <=> 3-Methylcrotonyl-CoA + FADH2 (R04095, EC 1.3.8.4, 1.3.8.7). Catalysed by acyl-CoA dehydrogenase: IBR3 (107639030); isovaleryl-CoA dehydrogenase: IVD (107629192), 107637570.
6. 3-Methylcrotonyl-CoA => 3-Methylglutaconyl-CoA. ATP + 3-Methylcrotonyl-CoA + HCO3- <=> ADP + Orthophosphate + 3-Methylglutaconyl-CoA (R04138, EC 6.4.1.4). Catalysed by 3-methylcrotonyl-CoA carboxylase alpha subunit: MCCA (107624929); 3-methylcrotonyl-CoA carboxylase beta subunit: MCCB (107623004).
7. 3-Methylglutaconyl-CoA <=> (S)-3-Hydroxy-3-methylglutaryl-CoA. (S)-3-Hydroxy-3-methylglutaryl-CoA <=> 3-Methylglutaconyl-CoA + H2O (R02085, EC 4.2.1.18). Catalysed by methylglutaconyl-CoA hydratase: 107642590, 107632756.
8. (S)-3-Hydroxy-3-methylglutaryl-CoA => Acetoacetate. (S)-3-Hydroxy-3-methylglutaryl-CoA <=> Acetyl-CoA + Acetoacetate (R01360, EC 4.1.3.4). Catalysed by hydroxymethylglutaryl-CoA lyase: 107635310, 107629064, 107623330.

Further reactions
* 3-Methyl-2-oxobutanoic acid + Thiamin diphosphate => 2-Methyl-1-hydroxypropyl-ThPP. 3-Methyl-2-oxobutanoic acid + Thiamin diphosphate <=> 2-Methyl-1-hydroxypropyl-ThPP + CO2 (R07599, EC 1.2.4.4). Catalysed by 2-oxoisovalerate dehydrogenase E1 component subunit alpha: 107623646; 2-oxoisovalerate dehydrogenase E1 component subunit beta: 107625595, 107644312.
* 2-Methyl-1-hydroxypropyl-ThPP + Enzyme N6-(lipoyl)lysine <=> [Dihydrolipoyllysine-residue (2-methylpropanoyl)transferase] S-(2-methylpropanoyl)dihydrolipoyllysine + Thiamin diphosphate (R07600, EC 1.2.4.4). Catalysed by 2-oxoisovalerate dehydrogenase E1 component subunit alpha: 107623646; 2-oxoisovalerate dehydrogenase E1 component subunit beta: 107625595, 107644312.
* (S)-3-Methyl-2-oxopentanoic acid + Thiamin diphosphate => 2-Methyl-1-hydroxybutyl-ThPP. (S)-3-Methyl-2-oxopentanoic acid + Thiamin diphosphate <=> 2-Methyl-1-hydroxybutyl-ThPP + CO2 (R07603, EC 1.2.4.4). Catalysed by 2-oxoisovalerate dehydrogenase E1 component subunit alpha: 107623646; 2-oxoisovalerate dehydrogenase E1 component subunit beta: 107625595, 107644312.
* Enzyme N6-(lipoyl)lysine + 2-Methyl-1-hydroxybutyl-ThPP => [Dihydrolipoyllysine-residue (2-methylpropanoyl)transferase] S-(2-methylbutanoyl)dihydrolipoyllysine + Thiamin diphosphate. 2-Methyl-1-hydroxybutyl-ThPP + Enzyme N6-(lipoyl)lysine <=> [Dihydrolipoyllysine-residue (2-methylpropanoyl)transferase] S-(2-methylbutanoyl)dihydrolipoyllysine + Thiamin diphosphate (R07604, EC 1.2.4.4). Catalysed by 2-oxoisovalerate dehydrogenase E1 component subunit alpha: 107623646; 2-oxoisovalerate dehydrogenase E1 component subunit beta: 107625595, 107644312.
* [Dihydrolipoyllysine-residue (2-methylpropanoyl)transferase] S-(2-methylbutanoyl)dihydrolipoyllysine => (S)-2-Methylbutanoyl-CoA + Enzyme N6-(dihydrolipoyl)lysine. (S)-2-Methylbutanoyl-CoA + Enzyme N6-(dihydrolipoyl)lysine <=> CoA + [Dihydrolipoyllysine-residue (2-methylpropanoyl)transferase] S-(2-methylbutanoyl)dihydrolipoyllysine (R03174, EC 2.3.1.168). Catalysed by 2-oxoisovalerate dehydrogenase E2 component (dihydrolipoyl transacylase): BCE2.
* (S)-2-Methylbutanoyl-CoA => 2-Methylbut-2-enoyl-CoA. (S)-2-Methylbutanoyl-CoA + Acceptor <=> 2-Methylbut-2-enoyl-CoA + Reduced acceptor (R03172, EC 1.3.8.7). Catalysed by acyl-CoA dehydrogenase: IBR3.
* 2-Methylbut-2-enoyl-CoA => (2S,3S)-3-Hydroxy-2-methylbutanoyl-CoA. (2S,3S)-3-Hydroxy-2-methylbutanoyl-CoA <=> 2-Methylbut-2-enoyl-CoA + H2O (R04204, EC 4.2.1.17). Catalysed by enoyl-CoA hydratase: ECHIA (107639255).
* 2-Methylacetoacetyl-CoA => Propanoyl-CoA + Acetyl-CoA. Propanoyl-CoA + Acetyl-CoA <=> CoA + 2-Methylacetoacetyl-CoA (R00927, EC 2.3.1.16). Catalysed by acetyl-CoA acyltransferase 1: 107625546, 107627493.
* Acetyl-CoA <=> Acetoacetyl-CoA. 2 Acetyl-CoA <=> CoA + Acetoacetyl-CoA (R00238, EC 2.3.1.16, 2.3.1.9). Catalysed by acetyl-CoA C-acetyltransferase: 107609026, 107636927; acetyl-CoA acyltransferase 1: 107625546, 107627493.
* Acetyl-CoA + Acetoacetyl-CoA => (S)-3-Hydroxy-3-methylglutaryl-CoA. (S)-3-Hydroxy-3-methylglutaryl-CoA + CoA <=> Acetyl-CoA + H2O + Acetoacetyl-CoA (R01978, EC 2.3.3.10). Catalysed by hydroxymethylglutaryl-CoA synthase: HMGS (107642974), 107644758, 107630838.
* [Dihydrolipoyllysine-residue (2-methylpropanoyl)transferase] S-(2-methylpropanoyl)dihydrolipoyllysine => 2-Methylpropanoyl-CoA + Enzyme N6-(dihydrolipoyl)lysine. 2-Methylpropanoyl-CoA + Enzyme N6-(dihydrolipoyl)lysine <=> CoA + [Dihydrolipoyllysine-residue (2-methylpropanoyl)transferase] S-(2-methylpropanoyl)dihydrolipoyllysine (R02662, EC 2.3.1.168). Catalysed by 2-oxoisovalerate dehydrogenase E2 component (dihydrolipoyl transacylase): BCE2.
* 2-Methylpropanoyl-CoA => 2-Methylprop-2-enoyl-CoA. 2-Methylpropanoyl-CoA + Acceptor <=> 2-Methylprop-2-enoyl-CoA + Reduced acceptor (R02661, EC 1.3.8.7). Catalysed by acyl-CoA dehydrogenase: IBR3.
* 2-Methylprop-2-enoyl-CoA => (S)-3-Hydroxyisobutyryl-CoA. 2-Methylprop-2-enoyl-CoA + H2O <=> (S)-3-Hydroxyisobutyryl-CoA (R04224, EC 4.2.1.17). Catalysed by enoyl-CoA hydratase: ECHIA.
* (S)-3-Hydroxyisobutyryl-CoA => (S)-3-Hydroxyisobutyrate. (S)-3-Hydroxyisobutyryl-CoA + H2O <=> CoA + (S)-3-Hydroxyisobutyrate (R05064, EC 3.1.2.4). Catalysed by 3-hydroxyisobutyryl-CoA hydrolase: 107605422, 107623621, 107608001, 107624812, 107630315, 107644694, 107618198, 107641472, 110272164.
* (S)-3-Hydroxyisobutyrate <=> (S)-Methylmalonate semialdehyde. (S)-3-Hydroxyisobutyrate + NAD+ <=> (S)-Methylmalonate semialdehyde + NADH + H+ (R05066, EC 1.1.1.31). Catalysed by 3-hydroxyisobutyrate dehydrogenase: 107631722, 107630186; 3-hydroxyisobutyrate/3-hydroxypropionate dehydrogenase: 107638855.
* (S)-Methylmalonate semialdehyde => Methylmalonate. (S)-Methylmalonate semialdehyde + NAD+ + H2O <=> Methylmalonate + NADH + H+ (R03869, EC 1.2.1.3). Catalysed by aldehyde dehydrogenase (NAD+): ALDH3F1 (107625292), 107629027, 107642833, 107644014, 107609401, 107630921, 107611917, 107631463, 107606046, 107632337; aldehyde dehydrogenase family 7 member A1: ALDH7B4 (107630450).
* Methylmalonate => (R)-Methylmalonyl-CoA. Methylmalonate + CoA + ATP <=> (R)-Methylmalonyl-CoA + AMP + Diphosphate (R03383, EC 6.2.1.-). Catalysed by malonyl-CoA/methylmalonyl-CoA synthetase: AAE13 (107618487).
* 3-Methylcrotonyl-CoA <=> 3-Hydroxyisovaleryl-CoA. 3-Hydroxyisovaleryl-CoA <=> 3-Methylcrotonyl-CoA + H2O (R04137, EC 4.2.1.17). Catalysed by enoyl-CoA hydratase: ECHIA.
* L-Valine <=> 3-Methyl-2-oxobutanoic acid. L-Valine + 2-Oxoglutarate <=> 3-Methyl-2-oxobutanoic acid + L-Glutamate (R01214, EC 2.6.1.42). Catalysed by branched-chain amino acid aminotransferase: 107642674, 107606337, 107607080, 107626259, 107627996.
* (R)-3-Amino-2-methylpropanoate <=> 2-Methyl-3-oxopropanoate. (R)-3-Amino-2-methylpropanoate + Pyruvate <=> 2-Methyl-3-oxopropanoate + L-Alanine (R02050, EC 2.6.1.40). Catalysed by alanine-glyoxylate transaminase / (R)-3-amino-2-methylpropionate-pyruvate transaminase: AGT2 (107631121), 107639616, 107625848, 107644266.
* 2-Methyl-3-oxopropanoate => Propanoyl-CoA. 2-Methyl-3-oxopropanoate + CoA + NAD+ <=> Propanoyl-CoA + CO2 + NADH + H+ (R00922, EC 1.2.1.27). Catalysed by malonate-semialdehyde dehydrogenase (acetylating) / methylmalonate-semialdehyde dehydrogenase: 107631380, ALDH6B2 (107631055).
* L-Isoleucine <=> (S)-3-Methyl-2-oxopentanoic acid. L-Isoleucine + 2-Oxoglutarate <=> (S)-3-Methyl-2-oxopentanoic acid + L-Glutamate (R02199, EC 2.6.1.42). Catalysed by branched-chain amino acid aminotransferase: 107642674, 107606337, 107607080, 107626259, 107627996.

Modules complete in this genome
* Leucine degradation, leucine => acetoacetate + acetyl-CoA (M00036)
